(R)-pantothenate biosynthesis in Solidesulfovibrio aerotolerans

Class: Cofactor biosynthesis. Proteins placed by automatic annotation (unreviewed entries).

Sub-pathway: (R)-pantoate from 3-methyl-2-oxobutanoate
Step 1 of 2: 3-methyl-2-oxobutanoate hydroxymethyltransferase (EC 2.1.2.11). Genes: panB (GTA51_08485, A0A7C9MNY1)
  (6R)-5,10-methylene-5,6,7,8-tetrahydrofolate + 3-methyl-2-oxobutanoate + H2O = 2-dehydropantoate + (6S)-5,6,7,8-tetrahydrofolate [RHEA:11824]

Sub-pathway: (R)-pantothenate from (R)-pantoate and beta-alanine
Step 1 of 1: pantoate--beta-alanine ligase (AMP-forming) (EC 6.3.2.1). Genes: panC (GTA51_17340, A0A7C9IVI5)
  (R)-pantoate + beta-alanine + ATP = (R)-pantothenate + AMP + diphosphate + H(+) [RHEA:10912]
